Fe-Mo cofactor biosynthesis in Imhoffiella purpurea

Class: Cofactor biosynthesis. Proteins placed by automatic annotation (unreviewed entries).

Other members. Genes: D779_2594 (W9V4K6), D779_2595 (W9V560), D779_1018 (W9V8N2), D779_0991 (W9VI83)
